16bestgem Fistulifera solaris: protein N-glycosylation initial phase (eukaryotic)
Organism: Fistulifera solaris
16 reactions and 53 genes.

1. dolichyl-phosphate beta-glucosyltransferase
   UDP-α-D-glucose + a dolichyl phosphate → a dolichyl β-D-glucosyl phosphate + UDP  (cytosol)
   Genes: (FisN_22Hh206 and FisN_22Lh206) or (FisN_13Lh058 and FisN_13Hh058)

2. ALG6
   a dolichyl β-D-glucosyl phosphate + α-D-Man-(1→2)-α-D-Man-(1→2)-α-D-Man-(1→3)-[α-D-Man-(1→2)-α-D-Man-(1→3)-[α-D-Man-(1→2)-α-D-Man-(1→6)]-α-D-Man-(1→6)]-β-D-Man-(1→4)-β-D-GlcNAc-(1→4)-α-D-GlcNAc-diphosphodolichol → α-D-Glc-(1→3)-α-D-Man-(1→2)-α-D-Man-(1→2)-α-D-Man-(1→3)-[α-D-Man-(1→2)-α-D-Man-(1→3)-[α-D-Man-(1→2)-α-D-Man-(1→6)]-α-D-Man-(1→6)]-β-D-Man-(1→4)-β-D-GlcNAc-(1→4)-α-D-GlcNAc-diphosphodolichol + a dolichyl phosphate + H+  (cytosol)
   Genes: (FisN_5Lh453 and FisN_5Hh453) or (FisN_13Hu201)

3. dolichyl-P-Glc:Glc1Man2GlcNAc2-PPdolichol α-1,3-glucosyltransferase
   a dolichyl β-D-glucosyl phosphate + α-D-Glc-(1→3)-α-D-Man-(1→2)-α-D-Man-(1→2)-α-D-Man-(1→3)-[α-D-Man-(1→2)-α-D-Man-(1→3)-[α-D-Man-(1→2)-α-D-Man-(1→6)]-α-D-Man-(1→6)]-β-D-Man-(1→4)-β-D-GlcNAc-(1→4)-α-D-GlcNAc-diphosphodolichol → α-D-Glc-(1→3)-α-D-Glc-(1→3)-α-D-Man-(1→2)-α-D-Man-(1→2)-α-D-Man-(1→3)-[α-D-Man-(1→2)-α-D-Man-(1→3)-[α-D-Man-(1→2)-α-D-Man-(1→6)]-α-D-Man-(1→6)]-β-D-Man-(1→4)-β-D-GlcNAc-(1→4)-α-D-GlcNAc-diphosphodolichol + a dolichyl phosphate + H+  (cytosol)
   Genes: FisN_5Lh453 and FisN_5Hh453

4. ALG10
   a dolichyl β-D-glucosyl phosphate + α-D-Glc-(1→3)-α-D-Glc-(1→3)-α-D-Man-(1→2)-α-D-Man-(1→2)-α-D-Man-(1→3)-[α-D-Man-(1→2)-α-D-Man-(1→3)-[α-D-Man-(1→2)-α-D-Man-(1→6)]-α-D-Man-(1→6)]-β-D-Man-(1→4)-β-D-GlcNAc-(1→4)-α-D-GlcNAc-diphosphodolichol → α-D-Glc-(1→2)-α-D-Glc-(1→3)-α-D-Glc-(1→3)-α-D-Man-(1→2)-α-D-Man-(1→2)-α-D-Man-(1→3)-[α-D-Man-(1→2)-α-D-Man-(1→3)-[α-D-Man-(1→2)-α-D-Man-(1→6)]-α-D-Man-(1→6)]-β-D-Man-(1→4)-β-D-GlcNAc-(1→4)-α-D-GlcNAc-diphosphodolichol + a dolichyl phosphate + H+  (cytosol)
   Genes: FisN_5Lh453 and FisN_5Hh453

5. dolichyl-diphosphooligosaccharide--protein glycosyltransferase
   α-D-Glc-(1→2)-α-D-Glc-(1→3)-α-D-Glc-(1→3)-α-D-Man-(1→2)-α-D-Man-(1→2)-α-D-Man-(1→3)-[α-D-Man-(1→2)-α-D-Man-(1→3)-[α-D-Man-(1→2)-α-D-Man-(1→6)]-α-D-Man-(1→6)]-β-D-Man-(1→4)-β-D-GlcNAc-(1→4)-α-D-GlcNAc-diphosphodolichol + a [protein]-L-asparagine → a dolichyl diphosphate + Glc3Man9(GlcNAc)2-[protein] + H+  (cytosol)
   Genes: (FisN_17Lh286 and FisN_17Lu271 and FisN_17Lh247 and FisN_17Hh247 and FisN_17Hh286) or (FisN_14Lh033 and FisN_14Hh033) or (FisN_21Hh191 and FisN_21Lh191) or (FisN_23Hh110 and FisN_23Lh110) or (FisN_8Lh222 and FisN_8Hh222) or (FisN_17Lu271) or (FisN_17Lh247 and FisN_17Hh247 and FisN_17Lh286 and FisN_17Hh286) or (FisN_17Lh247 and FisN_17Hh247)

6. dolichol-phosphate mannosyltransferase
   GDP-α-D-mannose + a dolichyl phosphate → a dolichyl β-D-mannosyl phosphate + GDP  (cytosol)
   Genes: (FisN_14Lh304 and FisN_14Hh304) or (FisN_22Hh206 and FisN_22Lh206)

7. alpha-1,3-mannosyltransferase
   a dolichyl β-D-mannosyl phosphate + α-D-Man-(1→2)-α-D-Man-(1→2)-α-D-Man-(1→3)-[α-D-Man-(1→6)]-β-D-Man-(1→4)-β-D-GlcNAc-(1→4)-α-D-GlcNAc-diphosphodolichol → α-D-Man-(1→2)-α-D-Man-(1→2)-α-D-Man-(1→3)-[α-D-Man-(1→3)-α-D-Man-(1→6)]-β-D-Man-(1→4)-β-D-GlcNAc-(1→4)-α-D-GlcNAc-diphosphodolichol + a dolichyl phosphate + H+  (cytosol)
   Genes: (FisN_1Hh117 and FisN_1Lh117) or (FisN_41Lu016 and FisN_23Hu259) or (FisN_11Lh117 and FisN_11Hh117)

8. alpha-1,2-mannosyltransferase
   a dolichyl β-D-mannosyl phosphate + α-D-Man-(1→2)-α-D-Man-(1→2)-α-D-Man-(1→3)-[α-D-Man-(1→3)-α-D-Man-(1→6)]-β-D-Man-(1→4)-β-D-GlcNAc-(1→4)-α-D-GlcNAc-diphosphodolichol → α-D-Man-(1→2)-α-D-Man-(1→2)-α-D-Man-(1→3)-[α-D-Man-(1→2)-α-D-Man-(1→3)-α-D-Man-(1→6)]-β-D-Man-(1→4)-β-D-GlcNAc-(1→4)-α-D-GlcNAc-diphosphodolichol + a dolichyl phosphate + H+  (cytosol)
   Genes: FisN_1Lh718 and FisN_1Hh718

9. alpha-1,6-mannosyltransferase
   a dolichyl β-D-mannosyl phosphate + α-D-Man-(1→2)-α-D-Man-(1→2)-α-D-Man-(1→3)-[α-D-Man-(1→2)-α-D-Man-(1→3)-α-D-Man-(1→6)]-β-D-Man-(1→4)-β-D-GlcNAc-(1→4)-α-D-GlcNAc-diphosphodolichol → α-D-Man-a-(1→2)-α-D-Man-(1→2)-α-D-Man-(1→3)-[α-D-Man-(1→2)-α-D-Man-(1→3)-[α-D-Man-(1→6)]-α-D-Man-(1→6)]-β-D-Man-(1→4)-β-D-GlcNAc-(1→4)-α-D-GlcNAc-diphosphodolichol + a dolichyl phosphate + H+  (cytosol)
   Genes: (FisN_29Lh048 and FisN_29Hh048) or (FisN_5Hh474 and FisN_5Lh474)

10. alpha-1,2-mannosyltransferase
   a dolichyl β-D-mannosyl phosphate + α-D-Man-a-(1→2)-α-D-Man-(1→2)-α-D-Man-(1→3)-[α-D-Man-(1→2)-α-D-Man-(1→3)-[α-D-Man-(1→6)]-α-D-Man-(1→6)]-β-D-Man-(1→4)-β-D-GlcNAc-(1→4)-α-D-GlcNAc-diphosphodolichol → α-D-Man-(1→2)-α-D-Man-(1→2)-α-D-Man-(1→3)-[α-D-Man-(1→2)-α-D-Man-(1→3)-[α-D-Man-(1→2)-α-D-Man-(1→6)]-α-D-Man-(1→6)]-β-D-Man-(1→4)-β-D-GlcNAc-(1→4)-α-D-GlcNAc-diphosphodolichol + a dolichyl phosphate + H+  (cytosol)
   Genes: FisN_1Lh718 and FisN_1Hh718

11. UDP-N-acetylglucosamine--dolichyl-phosphate N-acetylglucosaminephosphotransferase
   UDP-N-acetyl-α-D-glucosamine + a dolichyl phosphate → UMP + N-acetyl-α-D-glucosaminyl-diphosphodolichol  (cytosol)
   Genes: (FisN_1Hh080 and FisN_1Lh080) or (FisN_8Hh298 and FisN_8Lh298)

12. beta-1,4-N-acetylglucosaminyltransferase
   N-acetyl-α-D-glucosaminyl-diphosphodolichol + UDP-N-acetyl-α-D-glucosamine → N-acetyl-β-D-glucosaminyl-(1→4)-N-acetyl-α-D-glucosaminyl-diphosphodolichol + H+ + UDP  (cytosol)
   Genes: (FisN_10Lh194 and FisN_10Hh194) or (FisN_1Lh371 and FisN_1Hh371) or (FisN_17Hh081 and FisN_17Lh081) or (FisN_5Lh396 and FisN_5Hh396)

13. beta-1,4-mannosyltransferase
   GDP-α-D-mannose + N-acetyl-β-D-glucosaminyl-(1→4)-N-acetyl-α-D-glucosaminyl-diphosphodolichol → β-D-Man-(1→4)-β-D-GlcNAc-(1→4)-α-D-GlcNAc-diphosphodolichol + GDP + H+  (cytosol)
   Genes: FisN_1Lh191 and FisN_1Hh191

14. alpha-1,3/alpha-1,6-mannosyltransferase
   GDP-α-D-mannose + β-D-Man-(1→4)-β-D-GlcNAc-(1→4)-α-D-GlcNAc-diphosphodolichol → α-D-Man-(1→3)-β-D-Man-(1→4)-β-D-GlcNAc-(1→4)-α-D-GlcNAc-diphosphodolichol + GDP + H+  (cytosol)
   Genes: (FisN_15Lh129 and FisN_15Hh129) or (FisN_19Hh140 and FisN_19Lh140)

15. alpha-1,3/alpha-1,6-mannosyltransferase
   α-D-Man-(1→3)-β-D-Man-(1→4)-β-D-GlcNAc-(1→4)-α-D-GlcNAc-diphosphodolichol + GDP-α-D-mannose → α-D-Man-(1→3)-[α-D-Man-(1→6)]-α-D-Man-(1→4)-β-D-GlcNAc-(1→4)-α-D-GlcNAc-diphosphodolichol + H+ + GDP  (cytosol)
   Genes: (FisN_19Hh140 and FisN_19Lh140) or (FisN_15Lh129 and FisN_15Hh129)

16. alpha-1,2-mannosyltransferase
   2 GDP-α-D-mannose + α-D-Man-(1→3)-[α-D-Man-(1→6)]-α-D-Man-(1→4)-β-D-GlcNAc-(1→4)-α-D-GlcNAc-diphosphodolichol → α-D-Man-(1→2)-α-D-Man-(1→2)-α-D-Man-(1→3)-[α-D-Man-(1→6)]-β-D-Man-(1→4)-β-D-GlcNAc-(1→4)-α-D-GlcNAc-diphosphodolichol + 2 GDP + 2 H+  (cytosol)
   Genes: (FisN_1Lh718 and FisN_1Hh718) or (FisN_10Hu096)

Genes: FisN_22Hh206, FisN_22Lh206, FisN_13Lh058, FisN_13Hh058, FisN_17Lh286, FisN_17Lu271, FisN_17Lh247, FisN_17Hh247, FisN_17Hh286, FisN_14Lh033, FisN_14Hh033, FisN_21Hh191, FisN_21Lh191, FisN_23Hh110, FisN_23Lh110, FisN_8Lh222, FisN_8Hh222, FisN_10Lh194, FisN_10Hh194, FisN_1Lh371, FisN_1Hh371, FisN_17Hh081, FisN_17Lh081, FisN_5Lh396, FisN_5Hh396, FisN_1Lh191, FisN_1Hh191, FisN_14Lh304, FisN_14Hh304, FisN_1Hh080, FisN_1Lh080, FisN_8Hh298, FisN_8Lh298, FisN_15Lh129, FisN_15Hh129, FisN_19Hh140, FisN_19Lh140, FisN_1Lh718, FisN_1Hh718, FisN_10Hu096, FisN_1Hh117, FisN_1Lh117, FisN_41Lu016, FisN_23Hu259, FisN_11Lh117, FisN_11Hh117, FisN_29Lh048, FisN_29Hh048, FisN_5Hh474, FisN_5Lh474, FisN_5Lh453, FisN_5Hh453, FisN_13Hu201